A KEGG organism pathway
Organism: Bacillus zhangzhouensis (Prokaryotes > Bacteria > Bacilli > Bacillus)
Genes are placed on KEGG's reference pathway by orthology. The organism may not use every step.
Only part of this genome's gene assignments is listed here.

Reaction sequence 1:
1. L-Aspartate => Iminoaspartate. L-Aspartate + Oxygen <=> Iminoaspartate + Hydrogen peroxide (R00481, EC 1.4.3.16). Catalysed by L-aspartate oxidase: nadB (NF868_10950).
2. Iminoaspartate => Quinolinate. Quinolinate + 2 H2O + Orthophosphate <=> Iminoaspartate + Glycerone phosphate (R04292, EC 2.5.1.72). Catalysed by quinolinate synthase: nadA (NF868_10940).
3. Quinolinate => Nicotinate D-ribonucleotide. Nicotinate D-ribonucleotide + Diphosphate + CO2 <=> Quinolinate + 5-Phospho-alpha-D-ribose 1-diphosphate (R03348, EC 2.4.2.19). Catalysed by nicotinate-nucleotide pyrophosphorylase (carboxylating): nadC (NF868_10945).
4. Nicotinate D-ribonucleotide <=> Deamino-NAD+. ATP + Nicotinate D-ribonucleotide <=> Diphosphate + Deamino-NAD+ (R03005, EC 2.7.7.18). Catalysed by nicotinate-nucleotide adenylyltransferase: NF868_10495.
5. Deamino-NAD+ => NAD+. ATP + Deamino-NAD+ + Ammonia <=> AMP + Diphosphate + NAD+ (R00189, EC 6.3.1.5). Catalysed by NAD+ synthase: nadE (NF868_01610).

Further reactions:
- Succinate semialdehyde => Succinate. Succinate semialdehyde + NAD+ + H2O <=> Succinate + NADH + H+ (R00713, EC 1.2.1.16). Catalysed by succinate-semialdehyde dehydrogenase / glutarate-semialdehyde dehydrogenase: NF868_01910.
- Succinate semialdehyde => Succinate. Succinate semialdehyde + NADP+ + H2O <=> Succinate + NADPH + H+ (R00714, EC 1.2.1.16, 1.2.1.79). Catalysed by succinate-semialdehyde dehydrogenase / glutarate-semialdehyde dehydrogenase: NF868_01910.
- Nicotinate D-ribonucleotide <=> Nicotinate. Nicotinate D-ribonucleotide + Diphosphate + ADP + Orthophosphate <=> Nicotinate + 5-Phospho-alpha-D-ribose 1-diphosphate + ATP + H2O + H+ (R01724, EC 6.3.4.21). Catalysed by nicotinate phosphoribosyltransferase: NF868_13465.
- Nicotinate D-ribonucleotide => Nicotinate D-ribonucleoside. Nicotinate D-ribonucleotide + H2O <=> Nicotinate D-ribonucleoside + Orthophosphate (R03346, EC 3.1.3.5). Catalysed by 5'-nucleotidase: NF868_13720; 2',3'-cyclic-nucleotide 2'-phosphodiesterase / 3'-nucleotidase / 5'-nucleotidase: NF868_03280.
- Nicotinate D-ribonucleoside <=> Nicotinate. Nicotinate D-ribonucleoside + Orthophosphate <=> Nicotinate + alpha-D-Ribose 1-phosphate + H+ (R02295, EC 2.4.2.1). Catalysed by purine-nucleoside phosphorylase: NF868_09435; purine-nucleoside phosphorylase: deoD (NF868_08475).
- Nicotinamide D-ribonucleotide <=> NAD+. ATP + Nicotinamide D-ribonucleotide <=> Diphosphate + NAD+ (R00137, EC 2.7.7.18). Catalysed by nicotinate-nucleotide adenylyltransferase: NF868_10495.
- NAD+ => NADP+. ATP + NAD+ <=> ADP + NADP+ (R00104, EC 2.7.1.23). Catalysed by NAD+ kinase: NF868_05200, NF868_12115.
- NAD+ => Nicotinamide. NAD+ + Histone N6-acetyl-L-lysine + H2O <=> Nicotinamide + Histone-L-lysine + O-Acetyl-ADP-ribose + H+ (R10633, EC 2.3.1.286). Catalysed by NAD-dependent protein deacetylase/lipoamidase: NF868_04165.
- NAD+ => Nicotinamide. NAD+ + Protein N6-acetyl-L-lysine + H2O <=> Nicotinamide + Protein lysine + O-Acetyl-ADP-ribose + H+ (R10634, EC 2.3.1.286). Catalysed by NAD-dependent protein deacetylase/lipoamidase: NF868_04165.
- Nicotinamide D-ribonucleotide => Nicotinamide-beta-riboside. Nicotinamide D-ribonucleotide + H2O <=> Nicotinamide-beta-riboside + Orthophosphate (R02323, EC 3.1.3.5). Catalysed by 5'-nucleotidase: NF868_13720; 2',3'-cyclic-nucleotide 2'-phosphodiesterase / 3'-nucleotidase / 5'-nucleotidase: NF868_03280.
- Nicotinamide-beta-riboside <=> Nicotinamide. Nicotinamide-beta-riboside + Orthophosphate <=> Nicotinamide + alpha-D-Ribose 1-phosphate (R02294, EC 2.4.2.1). Catalysed by purine-nucleoside phosphorylase: NF868_09435; purine-nucleoside phosphorylase: deoD.

The pathway described above: Nicotinate and nicotinamide metabolism - Bacillus zhangzhouensis
KEGG pathway bzh00760
Class: Metabolism > Metabolism of cofactors and vitamins

Modules complete in this genome:
- NAD biosynthesis, aspartate => quinolinate => NAD (M00115)
